# Tyrosine metabolism - Streptomyces malaysiensis HNM0141
KEGG pathway ssoi00350
Organism: Streptomyces malaysiensis HNM0141 (Prokaryotes > Bacteria > Actinomycetota > Streptomyces)
The steps and any description are KEGG's general ones. This genome's genes are matched to them by orthology.
Class: Metabolism > Amino acid metabolism

Tyrosine degradation, tyrosine => homogentisate (module M00044, partly present):
1) L-Tyrosine <=> 3-(4-Hydroxyphenyl)pyruvate. L-Tyrosine + 2-Oxoglutarate <=> 3-(4-Hydroxyphenyl)pyruvate + L-Glutamate (R00734, EC 2.6.1.1, 2.6.1.9). Catalysed by aspartate aminotransferase: I1A49_01715, I1A49_08985, I1A49_26190, I1A49_43350; histidinol-phosphate aminotransferase: I1A49_00925, I1A49_03450, I1A49_04560, I1A49_12240, I1A49_13085, hisC (I1A49_23140).
2) 3-(4-Hydroxyphenyl)pyruvate => Homogentisate. 3-(4-Hydroxyphenyl)pyruvate + Oxygen <=> Homogentisate + CO2 (R02521, EC 1.13.11.27). Catalysed by 4-hydroxyphenylpyruvate dioxygenase: hppD (I1A49_18885).
3) Homogentisate => 4-Maleylacetoacetate. Homogentisate + Oxygen <=> 4-Maleylacetoacetate (R02519, EC 1.13.11.5). Catalysed by homogentisate 1,2-dioxygenase: hmgA (I1A49_11315).
4) 4-Maleylacetoacetate => 4-Fumarylacetoacetate. Reaction R03181. No gene is listed for this step.
5) 4-Fumarylacetoacetate => Acetoacetate + Fumarate. Acetoacetate + Fumarate <=> 4-Fumarylacetoacetate + H2O (R01364, EC 3.7.1.2). Catalysed by fumarylacetoacetase: fahA (I1A49_25965).

Further reactions:
* 3,4-Dihydroxy-L-phenylalanine => Dopamine. 3,4-Dihydroxy-L-phenylalanine <=> Dopamine + CO2 (R02080, EC 4.1.1.28). Catalysed by aromatic-L-amino-acid/L-tryptophan decarboxylase: I1A49_44420.
* L-Tyrosine => Tyramine. L-Tyrosine <=> Tyramine + CO2 (R00736, EC 4.1.1.28). Catalysed by aromatic-L-amino-acid/L-tryptophan decarboxylase: I1A49_44420.
* Tyramine => 4-Hydroxyphenylacetaldehyde. Tyramine + H2O + Oxygen <=> 4-Hydroxyphenylacetaldehyde + Ammonia + Hydrogen peroxide (R02382, EC 1.4.3.21, 1.4.3.4). Catalysed by monoamine oxidase: I1A49_08275; primary-amine oxidase: I1A49_04785, I1A49_33515.
* 2,5-Dihydroxybenzoate => Maleylpyruvate. 2,5-Dihydroxybenzoate + Oxygen <=> Maleylpyruvate (R02656, EC 1.13.11.4). Catalysed by gentisate 1,2-dioxygenase: I1A49_42825.
* Maleylpyruvate <=> 3-Fumarylpyruvate (R03868, EC 5.2.1.4). Catalysed by maleylpyruvate isomerase: I1A49_12645.
* 4-Hydroxyphenylacetaldehyde => 4-Hydroxyphenylethanol. 4-Hydroxyphenylethanol + NAD+ <=> 4-Hydroxyphenylacetaldehyde + NADH + H+ (R04304, EC 1.1.1.90). Catalysed by aryl-alcohol dehydrogenase: I1A49_43490.
* 2,4-Dihydroxyhept-2-enedioate => Succinate semialdehyde. Succinate semialdehyde + Pyruvate <=> 2,4-Dihydroxyhept-2-enedioate (R01647, EC 4.1.2.52). Catalysed by 4-hydroxy-2-oxoheptanedioate aldolase: I1A49_02785, I1A49_03220.
* Succinate semialdehyde => Succinate. Succinate semialdehyde + NAD+ + H2O <=> Succinate + NADH + H+ (R00713, EC 1.2.1.16). Catalysed by succinate-semialdehyde dehydrogenase / glutarate-semialdehyde dehydrogenase: I1A49_20660, I1A49_34985, I1A49_40645, I1A49_41930.
* Succinate semialdehyde => Succinate. Succinate semialdehyde + NADP+ + H2O <=> Succinate + NADPH + H+ (R00714, EC 1.2.1.16, 1.2.1.79). Catalysed by succinate-semialdehyde dehydrogenase / glutarate-semialdehyde dehydrogenase: I1A49_20660, I1A49_34985, I1A49_40645, I1A49_41930.
* Dopamine => 3,4-Dihydroxyphenylacetaldehyde. Dopamine + H2O + Oxygen <=> 3,4-Dihydroxyphenylacetaldehyde + Ammonia + Hydrogen peroxide (R04300, EC 1.4.3.21, 1.4.3.4). Catalysed by monoamine oxidase: I1A49_08275; primary-amine oxidase: I1A49_04785, I1A49_33515.
* 3-Methoxytyramine => 3-Methoxy-4-hydroxyphenylacetaldehyde. 3-Methoxytyramine + H2O + Oxygen <=> 3-Methoxy-4-hydroxyphenylacetaldehyde + Hydrogen peroxide + Ammonia (R04890, EC 1.4.3.4). Catalysed by monoamine oxidase: I1A49_08275.
* L-Noradrenaline => 3,4-Dihydroxymandelaldehyde. L-Noradrenaline + H2O + Oxygen <=> 3,4-Dihydroxymandelaldehyde + Ammonia + Hydrogen peroxide (R02532, EC 1.4.3.4). Catalysed by monoamine oxidase: I1A49_08275.
* L-Normetanephrine => 3-Methoxy-4-hydroxyphenylglycolaldehyde. L-Normetanephrine + H2O + Oxygen <=> 3-Methoxy-4-hydroxyphenylglycolaldehyde + Ammonia + Hydrogen peroxide (R04893, EC 1.4.3.4). Catalysed by monoamine oxidase: I1A49_08275.
* L-Adrenaline => 3,4-Dihydroxymandelaldehyde. L-Adrenaline + H2O + Oxygen <=> 3,4-Dihydroxymandelaldehyde + Methylamine + Hydrogen peroxide (R02919, EC 1.4.3.4). Catalysed by monoamine oxidase: I1A49_08275.
* L-Metanephrine => 3-Methoxy-4-hydroxyphenylglycolaldehyde. L-Metanephrine + H2O + Oxygen <=> 3-Methoxy-4-hydroxyphenylglycolaldehyde + Hydrogen peroxide + Methylamine (R04894, EC 1.4.3.4). Catalysed by monoamine oxidase: I1A49_08275.
* 3,4-Dihydroxyphenylethyleneglycol <=> 3,4-Dihydroxymandelaldehyde. 3,4-Dihydroxyphenylethyleneglycol + NAD+ <=> 3,4-Dihydroxymandelaldehyde + NADH + H+ (R04880, EC 1.1.1.1). Catalysed by S-(hydroxymethyl)glutathione dehydrogenase / alcohol dehydrogenase: I1A49_14410; alcohol dehydrogenase, propanol-preferring: I1A49_02725, I1A49_08785, I1A49_17380.
